One subsystem of EMBL GEMs Entomoplasma somnilux ATCC 49194, a genome-scale metabolic model of Entomoplasma somnilux ATCC 49194: 5 reactions and 3 genes.
The model file names no subsystems; reactions are grouped by the subsystem or pathway that their identifiers have in BiGG, VMH, KEGG or MetaCyc, so a group may be only a fragment of its pathway.

1. Arabinose reductase, EC 1.1.1.2, 1.1.1.21
   L-Arabinose + H+ + NADPH ⇌ NADP+ + L Arabinitol  (cytosol)
   Genes: WP_024863650.1

2. Beta glucosidase  cellobiose, EC 3.2.1.21, 3.2.1.74
   H2O + Cellobiose → 2 D-Glucose  (extracellular space)
   Genes: WP_024863484.1

3. Beta glucosidase  methyl alpha D glucoside, EC 3.2.1.21
   H2O + Alpha Methyl D glucoside → D-Glucose + Methanol  (extracellular space)
   Genes: WP_024863484.1

4. Beta glucosidase, EC 3.2.1.21
   H2O + Beta Methylglucoside → D-Glucose + Methanol  (extracellular space)
   Genes: WP_024863484.1

5. Salicin 6 phosphate glucohydrolase, EC 3.2.1.86
   H2O + Salicin 6-phosphate → D-Glucose 6-phosphate + 2 Hydroxymethyl phenol  (cytosol)
   Genes: WP_024863485.1

Genes: WP_024863650.1, WP_024863484.1, WP_024863485.1

Subsystem: Carbohydrates and related molecules